Lipoprotein biosynthesis (signal peptide cleavage) in Peribacillus cavernae

Class: Protein modification. Proteins placed by automatic annotation (unreviewed entries).

Other members. Genes: lspA (ELQ35_08515, A0A433HPX4)
